L-arginine biosynthesis in Pyxidicoccus fallax

Class: Amino-acid biosynthesis. Proteins placed by automatic annotation (unreviewed entries).

Sub-pathway: N(2)-acetyl-L-ornithine from L-glutamate
Step 2 of 4: acetylglutamate kinase (EC 2.7.2.8). Genes: argB (HG543_20700, A0A848LHV0)
  N-acetyl-L-glutamate + ATP = N-acetyl-L-glutamyl 5-phosphate + ADP [RHEA:14629]
Step 3 of 4: N-acetyl-gamma-glutamyl-phosphate reductase (EC 1.2.1.38). Genes: argC (HG543_20725, A0A848LFE0), argC (HG543_21600, A0A848LIA4)
  N-acetyl-L-glutamate 5-semialdehyde + phosphate + NADP(+) = N-acetyl-L-glutamyl 5-phosphate + NADPH + H(+) [RHEA:21588]
Step 4 of 4: acetylornithine transaminase (EC 2.6.1.11). Genes: argD (HG543_52860, A0A848M1Y8)
  N(2)-acetyl-L-ornithine + 2-oxoglutarate = N-acetyl-L-glutamate 5-semialdehyde + L-glutamate [RHEA:18049]

Sub-pathway: carbamoyl phosphate from bicarbonate
Step 1 of 1: carbamoyl-phosphate synthase (glutamine-hydrolyzing) (EC 6.3.5.5). Genes: carA (HG543_31035, A0A848LNJ0)
  hydrogencarbonate + L-glutamine + 2 ATP + H2O = carbamoyl phosphate + L-glutamate + 2 ADP + phosphate + 2 H(+) [RHEA:18633]
  L-glutamine + H2O = L-glutamate + NH4(+) [RHEA:15889]
Step 1 of 1: carbamoyl-phosphate synthase (glutamine-hydrolyzing) (EC 6.3.5.5); carbamoyl-phosphate synthase (ammonia) (EC 6.3.4.16). Genes: carB (HG543_39610, A0A848LTF8)
  hydrogencarbonate + L-glutamine + 2 ATP + H2O = carbamoyl phosphate + L-glutamate + 2 ADP + phosphate + 2 H(+) [RHEA:18633]
  hydrogencarbonate + NH4(+) + 2 ATP = carbamoyl phosphate + 2 ADP + phosphate + 2 H(+) [RHEA:18029]

Sub-pathway: L-arginine from L-ornithine and carbamoyl phosphate
Step 3 of 3: argininosuccinate lyase (EC 4.3.2.1). Genes: argH (HG543_20710, A0A848LH61)
  2-(N(omega)-L-arginino)succinate = fumarate + L-arginine [RHEA:24020]

Not placed at a step:
Member: N-succinylornithine carbamoyltransferase (EC 2.1.3.11). Genes: argF' (HG543_20695, A0A848LDU3)
  N(2)-succinyl-L-ornithine + carbamoyl phosphate = N(2)-succinyl-L-citrulline + phosphate + H(+) [RHEA:25884]
Other members. Genes: argR (HG543_20690, A0A848LDZ8), argG (HG543_20715, A0A848LFK2)
